A KEGG organism pathway
Organism: Chloroflexus aurantiacus (Prokaryotes > Bacteria > Chloroflexota > Chloroflexus)
Genes are placed on KEGG's reference pathway by orthology. The organism may not use every step.

Genes
* Caur_1109: glycoside hydrolase family 38 [K01191; EC 3.2.1.24]
* Caur_3556: glycoside hydrolase family 2 sugar binding [K01192; EC 3.2.1.25]

Name of this pathway: Other glycan degradation - Chloroflexus aurantiacus
KEGG pathway cau00511
Class: Metabolism > Glycan biosynthesis and metabolism
